AGORA2 Corynebacterium propinquum DSM 44285, a genome-scale metabolic model of Corynebacterium propinquum DSM 44285: subsystems with one or two reactions

Glutathione metabolism
1. Alanyl Aminopeptidase (Cys-Gly) (AMPTASECG), EC 3.4.11.1, 3.4.11.2, 3.4.11.23, 3.4.13.-, 3.4.13.18
   L-cysteinylglycine + H2O → L-cysteine + Glycine  (cytosol)
   Genes: g.29586.CDS.349 or g.29586.CDS.1250 or g.29586.CDS.163 or g.29586.CDS.1770

Oxidative phosphorylation
1. Cytochrome Cbb3 oxidase (Ubiquinol) (CCOuq), EC 1.10.3.10
   4 H+ [cytosol] + 0.5 O2 [cytosol] + Ubiquinol-8 [cytosol] → H2O [cytosol] + 4 H+ [extracellular space] + Ubiquinone-8 [cytosol]
   Genes: 1121367.3.1000_8.peg or 1121367.3.1001_7.peg or 1121367.3.1396_6.peg or 1121367.3.999_5.peg
2. Inorganic Diphosphatase (PPA), EC 3.6.1.1
   H2O + Diphosphate → H+ + 2 phosphate  (cytosol)
   Genes: g.29586.CDS.1003

Nucleotide sugar metabolism
1. Glucose-1-Phosphate Thymidylyltransferase (G1PTT), EC 2.7.7.24
   dTTP + D-Glucose 1-phosphate + H+ → dTDP-glucose(2-) + Diphosphate  (cytosol)
   Genes: g.29586.CDS.1908
2. DTDPglucose 4, 6-Dehydratase (TDPGDH), EC 4.2.1.46
   dTDP-glucose(2-) → dTDP-4-dehydro-6-deoxy-alpha-D-glucose(2-) + H2O  (cytosol)
   Genes: g.29586.CDS.1704

Ascorbate and aldarate metabolism
1. galactarate dehydratase (GALCTD), EC 4.2.1.42
   D-Galactarate → 5-Dehydro-4-deoxy-D-glucarate + H2O  (cytosol)
   Genes: g.29586.CDS.1704

tRNA Charging
1. glutamyl-tRNA reductase (GLUTRR), EC 1.2.1.70
   L-Glutamyl-tRNA(Glu) + H+ + NADPH → L-Glutamate 1-semialdehyde + NADP+ + tRNA (Glu)  (cytosol)
   Genes: g.29586.CDS.1043
2. Glutamyl-tRNA synthetase (GLUTRS), EC 6.1.1.17
   ATP + L-glutamate + tRNA (Glu) → AMP + L-Glutamyl-tRNA(Glu) + Diphosphate  (cytosol)
   Genes: g.29586.CDS.446

Tetrahydrobiopterin metabolism
1. GTP Cyclohydrolase I (GTPCI), EC 3.5.4.16
   GTP + H2O → 7,8-dihydroneopterin 3-triphosphate(4-) + Formate + H+  (cytosol)
   Genes: 1121367.3.1315_1.peg

Miscellaneous
1. Carboxylic Acid Dissociation (H2CO3D), EC 4.2.1.1
   CO2 + H2O ⇌ H+ + Bicarbonate  (cytosol)
   Genes: g.29586.CDS.1910
2. Peroxidase (Multiple Substrates) (PRDX), EC 1.11.1.21, 1.11.1.6, 1.11.1.7
   Hydrogen peroxide + methanol → formaldehyde + 2 H2O  (cytosol)
   Genes: g.29586.CDS.1017

Selenoamino acid metabolism
1. Cystathionine Gamma-Lyase (HMR_7137), EC 4.4.1.1
   H2O + selenomethionine ⇌ 2-Oxobutanoate + Methaneselenol + Ammonium  (cytosol)
   Genes: 1121367.3.1449.peg
2. Selenophosphate Synthase (SELNPS), EC 2.7.9.3
   ATP + H2O + Selenide → AMP + phosphate + Selenophosphate  (cytosol)
   Genes: g.29586.CDS.666

Squalene and cholesterol synthesis
1. Isopentenyl-Diphosphate D-Isomerase (IPDDI), EC 5.3.3.2
   Isopentenyl diphosphate ⇌ Dimethylallyl diphosphate  (cytosol)
   Genes: g.29586.CDS.1564

Lipopolysaccharide biosynthesis
1. 3-deoxy-manno-octulosonate cytidylyltransferase (KDOCT2), EC 2.7.7.38
   CTP + 3-Deoxy-D-manno-2-octulosonate → CMP-3-deoxy-D-manno-octulosonate + Diphosphate  (cytosol)
   Genes: g.29586.CDS.38
2. dTDP-4-dehydrorhamnose reductase, reversible (TDPDRRr), EC 1.1.1.133
   dTDP-4-dehydro-6-deoxy-L-mannose(2-) + H+ + NADPH ⇌ dTDP-L-rhamnose + NADP+  (cytosol)
   Genes: g.29586.CDS.1075 or g.29586.CDS.1075

Vitamin A metabolism
1. Retinol Dehydrogenase (All-Trans) (RDH1), EC 1.1.1.1, 1.1.1.105
   NAD+ + All-trans-Retinol ⇌ H+ + NADH + All-trans-Retinal  (cytosol)
   Genes: g.29586.CDS.1315

Bile acid synthesis
1. Palmitoyl Coenzyme A Hydrolase (RE1834C)
   choloyl-CoA(4-) + H2O → Cholate + CoA + H+  (cytosol)
   Genes: g.29586.CDS.1445
2. Alcohol Dehydrogenase Bile Acid Biosynthesis (r0739)
   NAD+ + 5beta-cholestane-3alpha,7alpha,26-triol ⇌ H+ + NADH + 3alpha,7alpha-dihydroxy-5beta-cholestan-26-al  (cytosol)
   Genes: g.29586.CDS.1315

Others
1. Peptide-methionine thioredoxin-disulfide S-oxidoreductase (TRDOXOX)
   H2O + Peptide-L-methionine + Oxidized thioredoxin ⇌ Peptide-L-methionine (R)-S-oxide + Reduced thioredoxin  (cytosol)
   Genes: g.29586.CDS.478

CoA catabolism
1. ATP:Pantothenate 4-Phosphotransferase (r0679), EC 2.7.1.33
   N-[(R)-pantothenoyl]-L-cysteinate + ATP ⇌ N-((R)-4-Phosphopantothenoyl)-L-cysteine + ADP + H+  (cytosol)
   Genes: g.29586.CDS.39